EMBL GEMs Desulfovibrio alcoholivorans DSM 5433: Riboflavin metabolism
Organism: Desulfovibrio alcoholivorans DSM 5433
3 reactions and 2 genes.
The model file names no subsystems; reactions are grouped by the subsystem or pathway that their identifiers have in BiGG, VMH, KEGG or MetaCyc, so a group may be only a fragment of its pathway.

1. ACP1 FMN (ACP1_FMN), EC 3.1.3.2
   FMN + H2O → Phosphate + Riboflavin  (cytosol)
   Genes: WP_029457344.1

2. GTP cyclohydrolase II (GTPCII)
   GTP + 3 H2O → Formate + 2 H+ + Diphosphate + 2 5 Diamino 6 hydroxy 4 5 phosphoribosylamino pyrimidine  (cytosol)

3. Diaminohydroxyphosphoribosylaminopyrimidine deaminase (DHPPDA)
   H+ + H2O + 2 5 Diamino 6 hydroxy 4 5 phosphoribosylamino pyrimidine → 5-Amino-6-(5'-phosphoribosylamino)uracil + Ammonium  (cytosol)
   Genes: WP_029457500.1